# Aminoacyl-tRNA biosynthesis - Photobacterium sp. CCB-ST2H9
KEGG pathway phot00970
Organism: Photobacterium sp. CCB-ST2H9 (Prokaryotes > Bacteria > other Gammaproteobacteria > Photobacterium)
Derived from the reference map by orthology, which does not show that the pathway is active here.
Only part of this genome's gene assignments is listed here.
Class: Genetic Information Processing > Translation

[Reactions]
* L-Tyrosine => L-Tyrosyl-tRNA(Tyr). ATP + L-Tyrosine + tRNA(Tyr) <=> AMP + Diphosphate + L-Tyrosyl-tRNA(Tyr) (R02918, EC 6.1.1.1). Catalysed by tyrosyl-tRNA synthetase: tyrS (L4174_013595).
* L-Alanine => L-Alanyl-tRNA. ATP + L-Alanine + tRNA(Ala) <=> AMP + Diphosphate + L-Alanyl-tRNA (R03038, EC 6.1.1.7). Catalysed by alanyl-tRNA synthetase: alaS (L4174_002760).
* L-Arginine => L-Arginyl-tRNA(Arg). ATP + L-Arginine + tRNA(Arg) <=> AMP + Diphosphate + L-Arginyl-tRNA(Arg) (R03646, EC 6.1.1.19). Catalysed by arginyl-tRNA synthetase: argS (L4174_011115).
* L-Asparagine => L-Asparaginyl-tRNA(Asn). ATP + L-Asparagine + tRNA(Asn) <=> AMP + Diphosphate + L-Asparaginyl-tRNA(Asn) (R03648, EC 6.1.1.22). Catalysed by asparaginyl-tRNA synthetase: asnS (L4174_006235).
* L-Cysteine => L-Cysteinyl-tRNA(Cys). ATP + L-Cysteine + tRNA(Cys) <=> AMP + Diphosphate + L-Cysteinyl-tRNA(Cys) (R03650, EC 6.1.1.16). Catalysed by cysteinyl-tRNA synthetase: cysS (L4174_010965).
* L-Glutamine => Glutaminyl-tRNA. ATP + L-Glutamine + tRNA(Gln) <=> AMP + Diphosphate + Glutaminyl-tRNA (R03652, EC 6.1.1.18). Catalysed by glutaminyl-tRNA synthetase: glnS (L4174_005240).
* Glycine => Glycyl-tRNA(Gly). ATP + Glycine + tRNA(Gly) <=> AMP + Diphosphate + Glycyl-tRNA(Gly) (R03654, EC 6.1.1.14). Catalysed by glycyl-tRNA synthetase alpha chain: glyQ (L4174_000060); glycyl-tRNA synthetase beta chain: glyS (L4174_000055).
* L-Histidine => L-Histidyl-tRNA(His). ATP + L-Histidine + tRNA(His) <=> AMP + Diphosphate + L-Histidyl-tRNA(His) (R03655, EC 6.1.1.21). Catalysed by histidyl-tRNA synthetase: hisS (L4174_012480).
* L-Isoleucine => L-Isoleucyl-tRNA(Ile). ATP + L-Isoleucine + tRNA(Ile) <=> AMP + Diphosphate + L-Isoleucyl-tRNA(Ile) (R03656, EC 6.1.1.5). Catalysed by isoleucyl-tRNA synthetase: ileS (L4174_013270), ileS (L4174_016475).
* L-Leucine => L-Leucyl-tRNA. ATP + L-Leucine + tRNA(Leu) <=> AMP + Diphosphate + L-Leucyl-tRNA (R03657, EC 6.1.1.4). Catalysed by leucyl-tRNA synthetase: leuS (L4174_003595).
* L-Lysine => L-Lysyl-tRNA. ATP + L-Lysine + tRNA(Lys) <=> AMP + Diphosphate + L-Lysyl-tRNA (R03658, EC 6.1.1.6). Catalysed by lysyl-tRNA synthetase, class II: lysS (L4174_013380).
* L-Methionine => L-Methionyl-tRNA. ATP + L-Methionine + tRNA(Met) <=> AMP + Diphosphate + L-Methionyl-tRNA (R03659, EC 6.1.1.10). Catalysed by methionyl-tRNA synthetase: metG (L4174_011375).
* L-Methionyl-tRNA + 10-Formyltetrahydrofolate <=> Tetrahydrofolate + N-Formylmethionyl-tRNA (R03940, EC 2.1.2.9). Catalysed by methionyl-tRNA formyltransferase: fmt (L4174_016295).
* L-Phenylalanine => L-Phenylalanyl-tRNA(Phe). ATP + L-Phenylalanine + tRNA(Phe) <=> AMP + Diphosphate + L-Phenylalanyl-tRNA(Phe) (R03660, EC 6.1.1.20). Catalysed by phenylalanyl-tRNA synthetase alpha chain: pheS (L4174_008735); phenylalanyl-tRNA synthetase beta chain: pheT (L4174_008730).
* L-Serine => L-Seryl-tRNA(Ser). ATP + L-Serine + tRNA(Ser) <=> AMP + Diphosphate + L-Seryl-tRNA(Ser) (R03662, EC 6.1.1.11). Catalysed by seryl-tRNA synthetase: serS (L4174_011395).
* L-Threonine => L-Threonyl-tRNA(Thr). ATP + L-Threonine + tRNA(Thr) <=> AMP + Diphosphate + L-Threonyl-tRNA(Thr) (R03663, EC 6.1.1.3). Catalysed by threonyl-tRNA synthetase: thrS (L4174_008770), thrS (L4174_019865).
* L-Tryptophan => L-Tryptophanyl-tRNA(Trp). ATP + L-Tryptophan + tRNA(Trp) <=> AMP + Diphosphate + L-Tryptophanyl-tRNA(Trp) (R03664, EC 6.1.1.2). Catalysed by tryptophanyl-tRNA synthetase: trpS (L4174_001285), trpS (L4174_018140).
* L-Aspartate => L-Aspartyl-tRNA(Asp). tRNA(Asp) + L-Aspartate + ATP <=> L-Aspartyl-tRNA(Asp) + Diphosphate + AMP (R05577, EC 6.1.1.12). Catalysed by aspartyl-tRNA synthetase: aspS (L4174_010890).
* L-Glutamate => L-Glutamyl-tRNA(Glu). tRNA(Glu) + L-Glutamate + ATP <=> L-Glutamyl-tRNA(Glu) + Diphosphate + AMP (R05578, EC 6.1.1.17). Catalysed by glutamyl-tRNA synthetase: gltX (L4174_004205).
* L-Serine => L-Seryl-tRNA(Sec). ATP + L-Serine + tRNA(Sec) <=> AMP + Diphosphate + L-Seryl-tRNA(Sec) (R08218, EC 6.1.1.11). Catalysed by seryl-tRNA synthetase: serS.

[Other genes on the map]
* L4174_002280: tRNA-Asn [K14220]
* L4174_014470: tRNA-Asp [K14221]
* L4174_016190: tRNA-Asp [K14221]
* L4174_015670: tRNA-Ile [K14227]
* L4174_012205: tRNA-Tyr [K14236]
* L4174_008860: tRNA-Val [K14237]
